Tetrahydrofolylpolyglutamate biosynthesis in Cajanus cajan

Class: Cofactor biosynthesis. Proteins placed by automatic annotation (unreviewed entries).

Member: tetrahydrofolate synthase (EC 6.3.2.17). Genes: KK1_006327 (A0A151U307)
  (6S)-5,6,7,8-tetrahydrofolyl-(gamma-L-Glu)(n) + L-glutamate + ATP = (6S)-5,6,7,8-tetrahydrofolyl-(gamma-L-Glu)(n+1) + ADP + phosphate + H(+) [RHEA:10580]
